Organism: Rhodoplanes serenus. Proteins placed by automatic annotation (unreviewed entries).

Sub-pathway: L-cysteine from L-serine
Step 1 of 2: serine O-acetyltransferase (EC 2.3.1.30). Genes: cysE (RHODGE_RHODGE_01079, A0A327JWG3)
  L-serine + acetyl-CoA = O-acetyl-L-serine + CoA [RHEA:24560]

Pathway: L-cysteine biosynthesis (amino-acid biosynthesis) in Rhodoplanes serenus.
